Monobactam biosynthesis - Bacteroides intestinalis
KEGG pathway bis00261
Organism: Bacteroides intestinalis (Prokaryotes > Bacteria > Bacteroidota > Bacteroides)
The steps and any description are KEGG's general ones. This genome's genes are matched to them by orthology.
Class: Metabolism > Biosynthesis of other secondary metabolites

Monobactams are beta-lactam antibiotics containing a monocyclic beta-lactam nucleus, which is structurally different from penicillin and cephalosporin core structures with another fused ring. This diagram shows biosynthesis of nocardicin A, a naturally occurring monobactam, via the pentapeptide formed by condensation of L-4-hydroxyphenylglycine (L-pHPG), L-arginine and L-serine. Other naturally occurring monobactams are also shown but the biosynthetic pathway is not yet fully characterized. Sulfazecin and other 3-aminomonobactamic acid derivatives are derived from serine or threonine, and tabtoxinine-beta-lactam is a phytotoxin. Aztreonam, a synthetic monobactam originally isolated as SQ 26,180 from Chromobacterium violaceum, is the first clinically used monobactam.

Reactions
- L-Aspartate => 4-Phospho-L-aspartate. ATP + L-Aspartate <=> ADP + 4-Phospho-L-aspartate (R00480, EC 2.7.2.4). Catalysed by aspartate kinase: DXK01_014030, DXK01_001880; bifunctional aspartokinase / homoserine dehydrogenase 1: thrA (DXK01_008535).
- Sulfate => Adenylyl sulfate. ATP + Sulfate <=> Diphosphate + Adenylyl sulfate (R00529, EC 2.7.7.4). Catalysed by sulfate adenylyltransferase subunit 1: cysN (DXK01_019165); sulfate adenylyltransferase subunit 2: cysD (DXK01_019170).
- Pyruvate + L-Aspartate 4-semialdehyde => (2S,4S)-4-Hydroxy-2,3,4,5-tetrahydrodipicolinate. L-Aspartate 4-semialdehyde + Pyruvate <=> (2S,4S)-4-Hydroxy-2,3,4,5-tetrahydrodipicolinate + H2O (R10147, EC 4.3.3.7). Catalysed by 4-hydroxy-tetrahydrodipicolinate synthase: DXK01_015820.
- (2S,4S)-4-Hydroxy-2,3,4,5-tetrahydrodipicolinate => 2,3,4,5-Tetrahydrodipicolinate. 2,3,4,5-Tetrahydrodipicolinate + NAD+ + H2O <=> (2S,4S)-4-Hydroxy-2,3,4,5-tetrahydrodipicolinate + NADH + H+ (R04198, EC 1.17.1.8). Catalysed by 4-hydroxy-tetrahydrodipicolinate reductase: dapB (DXK01_003810).
- (2S,4S)-4-Hydroxy-2,3,4,5-tetrahydrodipicolinate => 2,3,4,5-Tetrahydrodipicolinate. 2,3,4,5-Tetrahydrodipicolinate + NADP+ + H2O <=> (2S,4S)-4-Hydroxy-2,3,4,5-tetrahydrodipicolinate + NADPH + H+ (R04199, EC 1.17.1.8). Catalysed by 4-hydroxy-tetrahydrodipicolinate reductase: dapB.

Other genes on the map
- DXK01_002770: aspartate-semialdehyde dehydrogenase [K00133; EC 1.2.1.11]
